Organism: Enterovibrio norvegicus FF-454. Proteins placed by automatic annotation (unreviewed entries).

Sub-pathway: CO(2) and NH(3) from urea (urease route)
Step 1 of 1: urease (EC 3.5.1.5). Genes: ureA (A1OK_20235, A0A1E5CBL3), ureC (A1OK_20245, A0A1E5CBN3), ureB (A1OK_20240, A0A1E5CBT3)
  urea + 2 H2O + H(+) = hydrogencarbonate + 2 NH4(+) [RHEA:20557]

Pathway: urea degradation (nitrogen metabolism) in Enterovibrio norvegicus FF-454.
